Cellular respiration > oxidative phosphorylation > cytochrome c oxidase complex > core components > component COX5c
Phyllostachys edulis, MapMan bin assignment (PLAZA 5.0)

Identifier: 2.4.5.1.5
Parent bin: Cellular respiration > oxidative phosphorylation > cytochrome c oxidase complex > core components

Genes assigned to this bin (1):
- PH02Gene10653
